One subsystem of Roseitalea-porphyridii (paromita98/RECONSTRUCTION-OF-GENOME-SCALE-METABOLIC-MODEL), a genome-scale metabolic model of Roseitalea porphyridii: 13 reactions and 14 genes.

- NAD + L-Malate ⇌ H+ + NADH + Oxaloacetate in the cytosol. (S)-malate:NAD+ oxidoreductase (EC 1.1.1.37), encoded by NZ_CP036532_1_59208_60149. KEGG R00342; MetaNetX MNXR101439.
- NAD + L-Lactate ⇌ H+ + Pyruvate + NADH in the cytosol. (S)-Lactate:NAD+ oxidoreductase (EC 1.1.1.27), encoded by NZ_CP036532_1_1636597_1637436. KEGG R00703; MetaNetX MNXR101040.
- Pyruvate + ATP + H2CO3 → Phosphate + H+ + ADP + Oxaloacetate in the cytosol. Pyruvate:carbon-dioxide ligase (ADP-forming) (EC 6.4.1.1), encoded by NZ_CP036532_1_3469582_3473025. KEGG R00344; MetaNetX MNXR102391.
- L-methylmalonyl-CoA ⇌ Succinyl-CoA in the cytosol. (R)-Methylmalonyl-CoA CoA-carbonylmutase (EC 5.4.99.2), encoded by NZ_CP036532_1_2523863_2521761. KEGG R00833; MetaNetX MNXR101661.
- L-Malate ⇌ H2O + Fumarate in the cytosol. (S)-malate hydro-lyase (fumarate-forming) (EC 4.2.1.2), encoded by NZ_CP036532_1_2222464_2224083 or NZ_CP036532_1_480762_482141. KEGG R01082; MetaNetX MNXR99705.
- Fumarate + Menaquinol 8 → Succinate + Menaquinone 8 in the cytosol. fumarate reductase (EC 1.3.5.1), encoded by NZ_CP036532_1_3395748_3395062 or NZ_CP036532_1_3399577_3397775.
- Fumarate [cytosol] + mql7 [extracellular space] ⇌ Succinate [cytosol] + Menaquinone 7 [extracellular space]. succinate dehydrogenase (menaquinol 7:0 proton) (EC 1.3.5.1), encoded by NZ_CP036532_1_3395748_3395062 or NZ_CP036532_1_3399577_3397775.
- Fumarate + 2-Demethylmenaquinol 8 → Succinate + 2-Demethylmenaquinone 8 in the cytosol. fumarate reductase (EC 1.3.5.1), encoded by NZ_CP036532_1_3395748_3395062 or NZ_CP036532_1_3399577_3397775.
- Fumarate + Menaquinol6 → Succinate + Menaquinone6 in the cytosol. fumarate reductase (EC 1.3.5.1, 1.3.5.4), encoded by NZ_CP036532_1_3395748_3395062 or NZ_CP036532_1_3399577_3397775.
- Fumarate [cytosol] + methymenaquinol 7 [extracellular space] → Succinate [cytosol] + methylmenaquinone 7 [extracellular space]. succinate dehydrogenase (methylmenaquinol 7: 0proton) (EC 1.3.5.1), encoded by NZ_CP036532_1_3395748_3395062 or NZ_CP036532_1_3399577_3397775.
- L-methylmalonyl-CoA ⇌ D-methylmalonyl-CoA in the cytosol. Methylmalonyl-CoA epimerase (EC 5.1.99.1), encoded by NZ_CP036532_1_1512211_1512612. KEGG R02765; MetaNetX MNXR101657.
- NAD + 3-Mercaptolactate ⇌ H+ + NADH + Mercaptopyruvate in the cytosol. 3-Mercaptolactate:NAD+ oxidoreductase (EC 1.1.1.27), encoded by NZ_CP036532_1_1636597_1637436. KEGG R03104; MetaNetX MNXR107949.
- H+ + L-methylmalonyl-CoA → CO2 + Propionyl-CoA in the cytosol. methylmalonyl-CoA carboxy-lyase (EC 4.1.1.9), encoded by NZ_CP036532_1_1339208_1340461 or NZ_CP036532_1_139634_140842 or NZ_CP036532_1_2009798_2008281 or NZ_CP036532_1_2097722_2096217 or NZ_CP036532_1_2526525_2527781.

Subsystem: PWY-8086-GS